# RNA biosynthesis > RNA polymerase II-dependent transcription > transcription co-activation > TFIId complex > component TAF2

Organism: Eucalyptus grandis
Source: MapMan bin assignment (PLAZA 5.0)

Genes assigned to this bin (1):
- LOC104426099 (transcription initiation factor TFIID subunit 2)

Identifier: 15.3.4.2.3
Parent bin: RNA biosynthesis > RNA polymerase II-dependent transcription > transcription co-activation > TFIId complex
